Pathway: Glycosphingolipid biosynthesis - globo and isoglobo series - Pimephales promelas (fathead minnow)
KEGG pathway pprm00603
Organism: Pimephales promelas (fathead minnow) (Eukaryotes > Animals > Fishes > Cypriniformes)
Genes are placed on KEGG's reference pathway by orthology. The organism may not use every step.
Class: Metabolism > Glycan biosynthesis and metabolism

## Reactions
- iGb4-Cer => (Gal)2 (GalNAc)2 (Glc)1 (Cer)1. UDP-N-acetyl-D-galactosamine + iGb4-Cer <=> UDP + G02977 (R11322, EC 2.4.1.88). Catalysed by globoside alpha-N-acetylgalactosaminyltransferase: 120469831, gbgt1l1 (120469855), 120469856, 120492581, 120492582, 120492752.
- Globotriaosylceramide => Lactosylceramide. H2O + Globotriaosylceramide <=> D-Galactose + Lactosylceramide (R05961, EC 3.2.1.22). Catalysed by alpha-galactosidase: gla (120466118).
- Globoside => Globotriaosylceramide. H2O + Globoside <=> N-Acetyl-D-galactosamine + Globotriaosylceramide (R05963, EC 3.2.1.52). Catalysed by hexosaminidase: hexa (120459050), hexb (120461728).
- (Gal)4 (GalNAc)1 (Glc)1 (GlcNAc)1 (Cer)1 => (Gal)4 (GalNAc)1 (Glc)1 (GlcNAc)1 (LFuc)1 (Cer)1. GDP-L-fucose + G00103 <=> GDP + G00104 (R05904, EC 2.4.1.152). Catalysed by 4-galactosyl-N-acetylglucosaminide 3-alpha-L-fucosyltransferase: fut9a (120479298).
- Galactosylgloboside => Monosialylgalactosylgloboside. CMP-N-acetylneuraminate + Galactosylgloboside <=> CMP + Monosialylgalactosylgloboside (R05967, EC 2.4.3.2). Catalysed by beta-galactoside alpha-2,3-sialyltransferase (sialyltransferase 4B): st3gal2 (120493462).
- Monosialylgalactosylgloboside => V3(NeuAc)2-Gb5Cer. Monosialylgalactosylgloboside + CMP-N-acetylneuraminate <=> V3(NeuAc)2-Gb5Cer + CMP (R13175, EC 2.4.3.8). Catalysed by alpha-N-acetylneuraminate alpha-2,8-sialyltransferase (sialyltransferase 8A): st8sia1 (120477091).
- Globoside => Forssman antigen. UDP-N-acetyl-D-galactosamine + Globoside <=> UDP + Forssman antigen (R05965, EC 2.4.1.88). Catalysed by globoside alpha-N-acetylgalactosaminyltransferase: 120469831, gbgt1l1, 120469856, 120492581, 120492582, 120492752.
- Forssman antigen => Globoside. H2O + Forssman antigen <=> N-Acetyl-D-galactosamine + Globoside (R05966, EC 3.2.1.49). Catalysed by alpha-N-acetylgalactosaminidase: naga (120471042).
